Organism: Erwinia billingiae Eb661. Proteins placed by automatic annotation (unreviewed entries).

Sub-pathway: AMP from IMP
Step 1 of 2: adenylosuccinate synthase (EC 6.3.4.4). Genes: purA (EbC_04570, D8MMA4)
  IMP + L-aspartate + GTP = N(6)-(1,2-dicarboxyethyl)-AMP + GDP + phosphate + 2 H(+) [RHEA:15753]
Step 2 of 2: adenylosuccinate lyase (EC 4.3.2.2). Genes: purB (EbC_16890, D8MQW3)
  (2S)-2-[5-amino-1-(5-phospho-beta-D-ribosyl)imidazole-4-carboxamido]succinate = 5-amino-1-(5-phospho-beta-D-ribosyl)imidazole-4-carboxamide + fumarate [RHEA:23920]
  N(6)-(1,2-dicarboxyethyl)-AMP = fumarate + AMP [RHEA:16853]

Pathway: AMP biosynthesis via de novo pathway (purine metabolism) in Erwinia billingiae Eb661.
